A KEGG organism pathway
Organism: Vairimorpha ceranae (Eukaryotes > Fungi > Fungi incertae sedis > Microsporidia)
Genes are placed on KEGG's reference pathway by orthology. The organism may not use every step.

[Interactions and regulation (reference wiring, genes placed by orthology)]
  Key: -> activation, -| inhibition, => induced expression, =| repressed expression, --- binding, -+- dissociation, ..> indirect effect, -/- lost interaction, ... state change.
  NCER_100069 [CDC7] -> NCER_100964 [MCM5] group (NCER_100964 [MCM5], NCER_101839 [MCM4], NCER_100901 [MCM2], NCER_101269 [MCM3], NCER_101422 [MCM6]) (phosphorylation)
  NCER_100182 [ORC2] --- NCER_100964 [MCM5] group

[Genes]
  NCER_100182: hypothetical protein [K02604]
  NCER_100901: hypothetical protein [K02540; EC 5.6.2.3]
  NCER_101269: hypothetical protein [K02541; EC 5.6.2.3]
  NCER_101839: hypothetical protein [K02212; EC 5.6.2.3]
  NCER_100964: hypothetical protein [K02209; EC 5.6.2.3]
  NCER_101422: hypothetical protein [K02542; EC 5.6.2.3]
  NCER_100069: hypothetical protein [K02214; EC 2.7.11.1]
  NCER_101961: hypothetical protein [K10878]
  NCER_100491: hypothetical protein [K10872]
  NCER_100657: hypothetical protein [K06269; EC 3.1.3.16]
  NCER_101336: hypothetical protein [K02216; EC 2.7.11.1]
  NCER_101010: hypothetical protein [K03350]
  NCER_101996: hypothetical protein [K03353]
  NCER_101083: hypothetical protein [K03355]
  NCER_101420: hypothetical protein [K03357]
  NCER_101929: hypothetical protein [K03363]
  NCER_100430: hypothetical protein [K11584]
  NCER_100437: hypothetical protein [K04382; EC 3.1.3.16]
  NCER_100550: hypothetical protein [K03456]

The pathway described above: Meiosis - yeast - Vairimorpha ceranae
KEGG pathway nce04113
Class: Cellular Processes > Cell growth and death
